A KEGG organism pathway
Organism: Symmachiella dynata (Prokaryotes > Bacteria > Planctomycetota > Symmachiella)
Genes are placed on KEGG's reference pathway by orthology. The organism may not use every step.

Reaction sequence 1:
1) Phosphoenolpyruvate + D-Erythrose 4-phosphate => 2-Dehydro-3-deoxy-D-arabino-heptonate 7-phosphate. Phosphoenolpyruvate + D-Erythrose 4-phosphate + H2O <=> 2-Dehydro-3-deoxy-D-arabino-heptonate 7-phosphate + Orthophosphate (R01826, EC 2.5.1.54). Catalysed by 3-deoxy-7-phosphoheptulonate synthase: aroF_2 (Mal52_42150); 3-deoxy-7-phosphoheptulonate synthase: aroF_1 (Mal52_34790).
2) 2-Dehydro-3-deoxy-D-arabino-heptonate 7-phosphate => 3-Dehydroquinate. 2-Dehydro-3-deoxy-D-arabino-heptonate 7-phosphate <=> 3-Dehydroquinate + Orthophosphate (R03083, EC 4.2.3.4). Catalysed by 3-dehydroquinate synthase: aroB (Mal52_07000).
3) 3-Dehydroquinate <=> 3-Dehydroshikimate. 3-Dehydroquinate <=> 3-Dehydroshikimate + H2O (R03084, EC 4.2.1.10). Catalysed by 3-dehydroquinate dehydratase / shikimate dehydrogenase: aroE_1 (Mal52_10300), aroE_3 (Mal52_52590).
4) 3-Dehydroshikimate <=> Shikimate. Shikimate + NADP+ <=> 3-Dehydroshikimate + NADPH + H+ (R02413, EC 1.1.1.25). Catalysed by 3-dehydroquinate dehydratase / shikimate dehydrogenase: aroE_1, aroE_3.
5) Shikimate => Shikimate 3-phosphate. ATP + Shikimate <=> ADP + Shikimate 3-phosphate (R02412, EC 2.7.1.71). Catalysed by shikimate kinase: aroL (Mal52_10310).
6) Shikimate 3-phosphate <=> 5-O-(1-Carboxyvinyl)-3-phosphoshikimate. Phosphoenolpyruvate + Shikimate 3-phosphate <=> Orthophosphate + 5-O-(1-Carboxyvinyl)-3-phosphoshikimate (R03460, EC 2.5.1.19). Catalysed by 3-phosphoshikimate 1-carboxyvinyltransferase: aroA (Mal52_54580).
7) 5-O-(1-Carboxyvinyl)-3-phosphoshikimate => Chorismate. 5-O-(1-Carboxyvinyl)-3-phosphoshikimate <=> Chorismate + Orthophosphate (R01714, EC 4.2.3.5). Catalysed by chorismate synthase: aroC (Mal52_38900).

Reaction sequence 2:
1) Chorismate => Anthranilate. Chorismate + Ammonia <=> Anthranilate + Pyruvate + H2O (R00985, EC 4.1.3.27). Catalysed by anthranilate synthase component I: trpE (Mal52_07870); anthranilate synthase component II: pabA_2 (Mal52_60320). Alternatively: Chorismate + L-Glutamine <=> Anthranilate + Pyruvate + L-Glutamate (R00986, EC 4.1.3.27). Catalysed by anthranilate synthase component I: trpE; anthranilate synthase component II: pabA_2.
2) Anthranilate <=> N-(5-Phospho-D-ribosyl)anthranilate. N-(5-Phospho-D-ribosyl)anthranilate + Diphosphate <=> Anthranilate + 5-Phospho-alpha-D-ribose 1-diphosphate (R01073, EC 2.4.2.18). Catalysed by anthranilate phosphoribosyltransferase: trpD (Mal52_02930).
3) N-(5-Phospho-D-ribosyl)anthranilate <=> 1-(2-Carboxyphenylamino)-1-deoxy-D-ribulose 5-phosphate (R03509, EC 5.3.1.24). Catalysed by phosphoribosylanthranilate isomerase: trpF (Mal52_29080).
4) 1-(2-Carboxyphenylamino)-1-deoxy-D-ribulose 5-phosphate <=> Indoleglycerol phosphate. 1-(2-Carboxyphenylamino)-1-deoxy-D-ribulose 5-phosphate <=> Indoleglycerol phosphate + CO2 + H2O (R03508, EC 4.1.1.48). Catalysed by indole-3-glycerol phosphate synthase: trpC (Mal52_43220).
5) Indoleglycerol phosphate <=> L-Tryptophan. L-Serine + Indoleglycerol phosphate <=> L-Tryptophan + D-Glyceraldehyde 3-phosphate + H2O (R02722, EC 4.2.1.20). Catalysed by tryptophan synthase alpha chain: trpA (Mal52_05430); tryptophan synthase beta chain: trpB (Mal52_59340).

Reaction sequence 3:
1) Chorismate <=> Prephenate (R01715, EC 5.4.99.5). Catalysed by chorismate mutase: aroH (Mal52_00260); chorismate mutase / prephenate dehydratase: pheA (Mal52_48130).
2) Prephenate => Phenylpyruvate. Prephenate <=> Phenylpyruvate + H2O + CO2 (R01373, EC 4.2.1.51). Catalysed by chorismate mutase / prephenate dehydratase: pheA.
3) Phenylpyruvate <=> L-Phenylalanine. L-Phenylalanine + 2-Oxoglutarate <=> Phenylpyruvate + L-Glutamate (R00694, EC 2.6.1.1, 2.6.1.9). Catalysed by aspartate aminotransferase: Mal52_34310, Mal52_48440; histidinol-phosphate aminotransferase: hisC (Mal52_16120).

Further reactions:
3-(4-Hydroxyphenyl)pyruvate <=> L-Tyrosine. L-Tyrosine + 2-Oxoglutarate <=> 3-(4-Hydroxyphenyl)pyruvate + L-Glutamate (R00734, EC 2.6.1.1, 2.6.1.9). Catalysed by aspartate aminotransferase: Mal52_34310, Mal52_48440; histidinol-phosphate aminotransferase: hisC.
L-Arogenate => L-Phenylalanine. L-Arogenate <=> L-Phenylalanine + H2O + CO2 (R00691, EC 4.2.1.51). Catalysed by chorismate mutase / prephenate dehydratase: pheA.
Indoleglycerol phosphate <=> Indole. Indoleglycerol phosphate <=> Indole + D-Glyceraldehyde 3-phosphate (R02340, EC 4.2.1.20). Catalysed by tryptophan synthase alpha chain: trpA; tryptophan synthase beta chain: trpB.
Indole => L-Tryptophan. L-Serine + Indole <=> L-Tryptophan + H2O (R00674, EC 4.2.1.20). Catalysed by tryptophan synthase alpha chain: trpA; tryptophan synthase beta chain: trpB.

This pathway is Phenylalanine, tyrosine and tryptophan biosynthesis - Symmachiella dynata.
KEGG pathway sdyn00400
Class: Metabolism > Amino acid metabolism

Modules complete in this genome:
Shikimate pathway, phosphoenolpyruvate + erythrose-4P => chorismate (M00022)
Tryptophan biosynthesis, chorismate => tryptophan (M00023)
